MapMan bin: Nucleotide metabolism > purines
Species: Physcomitrium patens
Database: MapMan bin assignment (PLAZA 5.0)
Identifier: 6.1
Parent bin: Nucleotide metabolism
Child terms with annotated genes: Nucleotide metabolism > purines > ribonucleotide (RN) anabolism (19); Nucleotide metabolism > purines > GMP biosynthesis (10); Nucleotide metabolism > purines > salvage pathway (5); Nucleotide metabolism > purines > phosphotransfers (14); Nucleotide metabolism > purines > catabolism (17); Nucleotide metabolism > purines > extracellular ATP (8)

Nucleotide metabolism > purines > ribonucleotide (RN) anabolism (19):
LOC112272810, Pp3s32_111, LOC112275207, LOC112289726, LOC112281346, Pp3s32_121, LOC112286146, LOC112280272, LOC112280287, LOC112283428, LOC112284050, LOC112295424, LOC112276171, LOC112286657, LOC112290195, LOC112292309, LOC112282423, Pp3s32_101, LOC112287035

Nucleotide metabolism > purines > GMP biosynthesis (10):
LOC112288227, Pp3s32_230, LOC112283108, LOC112291295, Pp3c3_31480, LOC112277477, LOC112287168, LOC112286019, Pp3c1_34170, Pp3c6_16120

Nucleotide metabolism > purines > salvage pathway (5):
- LOC112272965 (uncharacterized LOC112272965)
- LOC112285734 (adenine phosphoribosyltransferase 4)
- LOC112290530 (adenosine kinase)
- Pp3c8_25260
- LOC112280693 (adenosine kinase)

Nucleotide metabolism > purines > phosphotransfers (14):
LOC112274318 LOC112275717 LOC112278464 LOC112280695 LOC112281849 LOC112283256 LOC112285014 LOC112288027 LOC112288193 LOC112288412 LOC112290064 LOC112295763 Pp3c4_22430 Pp3s46_30

Nucleotide metabolism > purines > catabolism (17):
LOC112273311, LOC112276207, LOC112279686, LOC112280662, LOC112280809, LOC112282016, LOC112286677, LOC112286678, LOC112287556, LOC112290285, LOC112291378, LOC112291670, LOC112291876, LOC112292847, LOC112294576, Pp3s42_40, Pp3s46_240

Nucleotide metabolism > purines > extracellular ATP (8):
- LOC112276037 (putative apyrase 6)
- LOC112292966 (ADP/ATP translocase At5g56450)
- LOC112286663 (putative apyrase 6)
- LOC112273447 (putative apyrase 3)
- LOC112278776 (equilibrative nucleotide transporter 3)
- LOC112277122 (equilibrative nucleotide transporter 3)
- LOC112295759 (adenine/guanine permease AZG1)
- Pp3s383_30
